A KEGG organism pathway
Organism: Evansella cellulosilytica (Prokaryotes > Bacteria > Bacilli > Evansella)
Genes are placed on KEGG's reference pathway by orthology. The organism may not use every step.

[Reactions]
- L-Methionine => S-Adenosyl-L-methionine. Orthophosphate + Diphosphate + S-Adenosyl-L-methionine <=> ATP + L-Methionine + H2O (R00177, EC 2.5.1.6). Catalysed by S-adenosylmethionine synthetase: Bcell_3325.
- cis-beta-D-Glucosyl-2-hydroxycinnamate => cis-2-Hydroxycinnamate. cis-beta-D-Glucosyl-2-hydroxycinnamate + H2O <=> cis-2-Hydroxycinnamate + D-Glucose (R04998, EC 3.2.1.21). Catalysed by beta-glucosidase: Bcell_0705, Bcell_4264; beta-glucosidase: Bcell_0282.
- 3-Dehydroshikimate => 3,5-Dehydroshikimate. 3-Dehydroshikimate + NADP+ <=> 3,5-Dehydroshikimate + NADPH + H+ (R12885, EC 1.1.1.25). Catalysed by shikimate dehydrogenase: Bcell_1568.

The pathway described above: Biosynthesis of various plant secondary metabolites - Evansella cellulosilytica
KEGG pathway bco00999
Class: Metabolism > Biosynthesis of other secondary metabolites
